Pathway: Fatty acid biosynthesis - Planococcus shixiaomingii
KEGG pathway pshx00061
Organism: Planococcus shixiaomingii (Prokaryotes > Bacteria > Bacilli > Planococcus)
Derived from the reference map by orthology, which does not show that the pathway is active here.
Only part of this genome's gene assignments is listed here.
Class: Metabolism > Lipid metabolism

Fatty acid biosynthesis, elongation (module M00083, complete in this genome)
1) Acetyl-[acyl-carrier protein] + Malonyl-[acyl-carrier protein] => Acetoacetyl-[acp]. Acetyl-[acyl-carrier protein] + Malonyl-[acyl-carrier protein] <=> Acetoacetyl-[acp] + CO2 + Acyl-carrier protein (R04355, EC 2.3.1.179). Catalysed by 3-oxoacyl-[acyl-carrier-protein] synthase II: fabF (QWY21_09200), fabF (QWY21_13845).
2) Acetoacetyl-[acp] <=> (3R)-3-Hydroxybutanoyl-[acyl-carrier protein]. (3R)-3-Hydroxybutanoyl-[acyl-carrier protein] + NADP+ <=> Acetoacetyl-[acp] + NADPH + H+ (R04533, EC 1.1.1.100). Catalysed by 3-oxoacyl-[acyl-carrier protein] reductase: fabG (QWY21_01520), QWY21_01985, QWY21_04375, QWY21_04955, QWY21_12515, fabG (QWY21_12795).
3) (3R)-3-Hydroxybutanoyl-[acyl-carrier protein] <=> But-2-enoyl-[acyl-carrier protein]. (3R)-3-Hydroxybutanoyl-[acyl-carrier protein] <=> But-2-enoyl-[acyl-carrier protein] + H2O (R04428, EC 4.2.1.59). Catalysed by 3-hydroxyacyl-[acyl-carrier-protein] dehydratase: fabZ (QWY21_15505).
4) But-2-enoyl-[acyl-carrier protein] <=> Butyryl-[acp]. Butyryl-[acp] + NAD+ <=> But-2-enoyl-[acyl-carrier protein] + NADH + H+ (R04429, EC 1.3.1.9). Catalysed by enoyl-[acyl-carrier protein] reductase I: fabI (QWY21_13700). Alternatively: Butyryl-[acp] + NADP+ <=> But-2-enoyl-[acyl-carrier protein] + NADPH + H+ (R04430, EC 1.3.1.10, 1.3.1.104). Catalysed by enoyl-[acyl-carrier protein] reductase I: fabI; enoyl-[acyl-carrier protein] reductase III: fabL (QWY21_05445).
5) Butyryl-[acp] + Malonyl-[acyl-carrier protein] => 3-Oxohexanoyl-[acp]. Butyryl-[acp] + Malonyl-[acyl-carrier protein] <=> 3-Oxohexanoyl-[acp] + CO2 + Acyl-carrier protein (R04952, EC 2.3.1.179). Catalysed by 3-oxoacyl-[acyl-carrier-protein] synthase II: fabF.
6) 3-Oxohexanoyl-[acp] <=> (3R)-3-Hydroxyhexanoyl-[acyl-carrier protein]. (3R)-3-Hydroxyhexanoyl-[acyl-carrier protein] + NADP+ <=> 3-Oxohexanoyl-[acp] + NADPH + H+ (R04953, EC 1.1.1.100). Catalysed by 3-oxoacyl-[acyl-carrier protein] reductase: fabG, QWY21_01985, QWY21_04375, QWY21_04955, QWY21_12515.
7) (3R)-3-Hydroxyhexanoyl-[acyl-carrier protein] <=> trans-Hex-2-enoyl-[acp]. (3R)-3-Hydroxyhexanoyl-[acyl-carrier protein] <=> trans-Hex-2-enoyl-[acp] + H2O (R04954, EC 4.2.1.59). Catalysed by 3-hydroxyacyl-[acyl-carrier-protein] dehydratase: fabZ.
8) trans-Hex-2-enoyl-[acp] <=> Hexanoyl-[acp]. Hexanoyl-[acp] + NAD+ <=> trans-Hex-2-enoyl-[acp] + NADH + H+ (R04955, EC 1.3.1.9). Catalysed by enoyl-[acyl-carrier protein] reductase I: fabI. Alternatively: Hexanoyl-[acp] + NADP+ <=> trans-Hex-2-enoyl-[acp] + NADPH + H+ (R04956, EC 1.3.1.10, 1.3.1.104). Catalysed by enoyl-[acyl-carrier protein] reductase I: fabI; enoyl-[acyl-carrier protein] reductase III: fabL.
9) Hexanoyl-[acp] + Malonyl-[acyl-carrier protein] => 3-Oxooctanoyl-[acp]. Hexanoyl-[acp] + Malonyl-[acyl-carrier protein] <=> 3-Oxooctanoyl-[acp] + CO2 + Acyl-carrier protein (R04957, EC 2.3.1.179). Catalysed by 3-oxoacyl-[acyl-carrier-protein] synthase II: fabF.
10) 3-Oxooctanoyl-[acp] <=> (3R)-3-Hydroxyoctanoyl-[acyl-carrier protein]. (3R)-3-Hydroxyoctanoyl-[acyl-carrier protein] + NADP+ <=> 3-Oxooctanoyl-[acp] + NADPH + H+ (R04536, EC 1.1.1.100). Catalysed by 3-oxoacyl-[acyl-carrier protein] reductase: fabG, QWY21_01985, QWY21_04375, QWY21_04955, QWY21_12515.
11) (3R)-3-Hydroxyoctanoyl-[acyl-carrier protein] <=> trans-Oct-2-enoyl-[acp]. (3R)-3-Hydroxyoctanoyl-[acyl-carrier protein] <=> trans-Oct-2-enoyl-[acp] + H2O (R04537, EC 4.2.1.59). Catalysed by 3-hydroxyacyl-[acyl-carrier-protein] dehydratase: fabZ.
12) trans-Oct-2-enoyl-[acp] <=> Octanoyl-[acp]. Octanoyl-[acp] + NAD+ <=> trans-Oct-2-enoyl-[acp] + NADH + H+ (R04958, EC 1.3.1.9). Catalysed by enoyl-[acyl-carrier protein] reductase I: fabI. Alternatively: Octanoyl-[acp] + NADP+ <=> trans-Oct-2-enoyl-[acp] + NADPH + H+ (R04959, EC 1.3.1.10, 1.3.1.104). Catalysed by enoyl-[acyl-carrier protein] reductase I: fabI; enoyl-[acyl-carrier protein] reductase III: fabL.
13) Octanoyl-[acp] + Malonyl-[acyl-carrier protein] => 3-Oxodecanoyl-[acp]. Octanoyl-[acp] + Malonyl-[acyl-carrier protein] <=> 3-Oxodecanoyl-[acp] + CO2 + Acyl-carrier protein (R04960, EC 2.3.1.179). Catalysed by 3-oxoacyl-[acyl-carrier-protein] synthase II: fabF.
14) 3-Oxodecanoyl-[acp] <=> (3R)-3-Hydroxydecanoyl-[acyl-carrier protein]. (3R)-3-Hydroxydecanoyl-[acyl-carrier protein] + NADP+ <=> 3-Oxodecanoyl-[acp] + NADPH (R04534, EC 1.1.1.100). Catalysed by 3-oxoacyl-[acyl-carrier protein] reductase: fabG, QWY21_01985, QWY21_04375, QWY21_04955, QWY21_12515.
15) (3R)-3-Hydroxydecanoyl-[acyl-carrier protein] <=> trans-Dec-2-enoyl-[acp]. (3R)-3-Hydroxydecanoyl-[acyl-carrier protein] <=> trans-Dec-2-enoyl-[acp] + H2O (R04535, EC 4.2.1.59). Catalysed by 3-hydroxyacyl-[acyl-carrier-protein] dehydratase: fabZ.
16) trans-Dec-2-enoyl-[acp] <=> Decanoyl-[acp]. Decanoyl-[acp] + NAD+ <=> trans-Dec-2-enoyl-[acp] + NADH + H+ (R04961, EC 1.3.1.9). Catalysed by enoyl-[acyl-carrier protein] reductase I: fabI. Alternatively: Decanoyl-[acp] + NADP+ <=> trans-Dec-2-enoyl-[acp] + NADPH + H+ (R04962, EC 1.3.1.10, 1.3.1.104). Catalysed by enoyl-[acyl-carrier protein] reductase I: fabI; enoyl-[acyl-carrier protein] reductase III: fabL.
17) Decanoyl-[acp] + Malonyl-[acyl-carrier protein] => 3-Oxododecanoyl-[acp]. Decanoyl-[acp] + Malonyl-[acyl-carrier protein] <=> 3-Oxododecanoyl-[acp] + CO2 + Acyl-carrier protein (R04963, EC 2.3.1.179). Catalysed by 3-oxoacyl-[acyl-carrier-protein] synthase II: fabF.
18) 3-Oxododecanoyl-[acp] <=> (3R)-3-Hydroxydodecanoyl-[acyl-carrier protein]. (3R)-3-Hydroxydodecanoyl-[acyl-carrier protein] + NADP+ <=> 3-Oxododecanoyl-[acp] + NADPH + H+ (R04964, EC 1.1.1.100). Catalysed by 3-oxoacyl-[acyl-carrier protein] reductase: fabG, QWY21_01985, QWY21_04375, QWY21_04955, QWY21_12515.
19) (3R)-3-Hydroxydodecanoyl-[acyl-carrier protein] <=> trans-Dodec-2-enoyl-[acp]. (3R)-3-Hydroxydodecanoyl-[acyl-carrier protein] <=> trans-Dodec-2-enoyl-[acp] + H2O (R04965, EC 4.2.1.59). Catalysed by 3-hydroxyacyl-[acyl-carrier-protein] dehydratase: fabZ.
20) trans-Dodec-2-enoyl-[acp] <=> Dodecanoyl-[acyl-carrier protein]. Dodecanoyl-[acyl-carrier protein] + NAD+ <=> trans-Dodec-2-enoyl-[acp] + NADH + H+ (R04724, EC 1.3.1.9). Catalysed by enoyl-[acyl-carrier protein] reductase I: fabI. Alternatively: Dodecanoyl-[acyl-carrier protein] + NADP+ <=> trans-Dodec-2-enoyl-[acp] + NADPH + H+ (R04725, EC 1.3.1.10, 1.3.1.104). Catalysed by enoyl-[acyl-carrier protein] reductase I: fabI; enoyl-[acyl-carrier protein] reductase III: fabL.
21) Dodecanoyl-[acyl-carrier protein] + Malonyl-[acyl-carrier protein] => 3-Oxotetradecanoyl-[acp]. Dodecanoyl-[acyl-carrier protein] + Malonyl-[acyl-carrier protein] <=> 3-Oxotetradecanoyl-[acp] + CO2 + Acyl-carrier protein (R04726, EC 2.3.1.179). Catalysed by 3-oxoacyl-[acyl-carrier-protein] synthase II: fabF.
22) 3-Oxotetradecanoyl-[acp] <=> (3R)-3-Hydroxytetradecanoyl-[acyl-carrier protein]. (3R)-3-Hydroxytetradecanoyl-[acyl-carrier protein] + NADP+ <=> 3-Oxotetradecanoyl-[acp] + NADPH + H+ (R04566, EC 1.1.1.100). Catalysed by 3-oxoacyl-[acyl-carrier protein] reductase: fabG, QWY21_01985, QWY21_04375, QWY21_04955, QWY21_12515.
23) (3R)-3-Hydroxytetradecanoyl-[acyl-carrier protein] <=> trans-Tetradec-2-enoyl-[acp]. (3R)-3-Hydroxytetradecanoyl-[acyl-carrier protein] <=> trans-Tetradec-2-enoyl-[acp] + H2O (R04568, EC 4.2.1.59). Catalysed by 3-hydroxyacyl-[acyl-carrier-protein] dehydratase: fabZ.
24) trans-Tetradec-2-enoyl-[acp] <=> Tetradecanoyl-[acp]. Tetradecanoyl-[acp] + NAD+ <=> trans-Tetradec-2-enoyl-[acp] + NADH + H+ (R04966, EC 1.3.1.9). Catalysed by enoyl-[acyl-carrier protein] reductase I: fabI. Alternatively: Tetradecanoyl-[acp] + NADP+ <=> trans-Tetradec-2-enoyl-[acp] + NADPH + H+ (R04967, EC 1.3.1.10, 1.3.1.104). Catalysed by enoyl-[acyl-carrier protein] reductase I: fabI; enoyl-[acyl-carrier protein] reductase III: fabL.
25) Tetradecanoyl-[acp] + Malonyl-[acyl-carrier protein] => 3-Oxohexadecanoyl-[acp]. Tetradecanoyl-[acp] + Malonyl-[acyl-carrier protein] <=> 3-Oxohexadecanoyl-[acp] + CO2 + Acyl-carrier protein (R04968, EC 2.3.1.179). Catalysed by 3-oxoacyl-[acyl-carrier-protein] synthase II: fabF.
26) 3-Oxohexadecanoyl-[acp] <=> (3R)-3-Hydroxypalmitoyl-[acyl-carrier protein]. (3R)-3-Hydroxypalmitoyl-[acyl-carrier protein] + NADP+ <=> 3-Oxohexadecanoyl-[acp] + NADPH + H+ (R04543, EC 1.1.1.100). Catalysed by 3-oxoacyl-[acyl-carrier protein] reductase: fabG, QWY21_01985, QWY21_04375, QWY21_04955, QWY21_12515.
27) (3R)-3-Hydroxypalmitoyl-[acyl-carrier protein] <=> trans-Hexadec-2-enoyl-[acp]. (3R)-3-Hydroxypalmitoyl-[acyl-carrier protein] <=> trans-Hexadec-2-enoyl-[acp] + H2O (R04544, EC 4.2.1.59). Catalysed by 3-hydroxyacyl-[acyl-carrier-protein] dehydratase: fabZ.
28) trans-Hexadec-2-enoyl-[acp] <=> Hexadecanoyl-[acp]. Hexadecanoyl-[acp] + NAD+ <=> trans-Hexadec-2-enoyl-[acp] + NADH + H+ (R04969, EC 1.3.1.9). Catalysed by enoyl-[acyl-carrier protein] reductase I: fabI. Alternatively: Hexadecanoyl-[acp] + NADP+ <=> trans-Hexadec-2-enoyl-[acp] + NADPH + H+ (R04970, EC 1.3.1.10, 1.3.1.104). Catalysed by enoyl-[acyl-carrier protein] reductase I: fabI; enoyl-[acyl-carrier protein] reductase III: fabL.

Fatty acid biosynthesis, initiation (module M00082, partly present)
1) Acetyl-CoA <=> Malonyl-CoA. ATP + Acetyl-CoA + HCO3- <=> ADP + Orthophosphate + Malonyl-CoA (R00742, EC 6.4.1.2). Catalysed by acetyl-CoA carboxylase, biotin carboxylase subunit: accC (QWY21_08600), QWY21_13150; acetyl-CoA carboxylase carboxyl transferase subunit alpha: accA (QWY21_07405); acetyl-CoA carboxylase carboxyl transferase subunit beta: accD (QWY21_07400).
2) Malonyl-CoA => Malonyl-[acyl-carrier protein]. Malonyl-CoA + Acyl-carrier protein <=> CoA + Malonyl-[acyl-carrier protein] (R01626, EC 2.3.1.39). Catalysed by [acyl-carrier-protein] S-malonyltransferase: fabD (QWY21_12800).
3) From the substrate of step 1: Acetyl-CoA => Acetyl-[acyl-carrier protein]. Reaction R01624.
4) Acetyl-[acyl-carrier protein] + Malonyl-[acyl-carrier protein] => Acetoacetyl-[acp]. Reaction R04355 (fabF), as in step 1 of module M00083.
* Alternative to steps 3-4: Acetyl-CoA + Malonyl-[acyl-carrier protein] => Acetoacetyl-[acp]. Acetyl-CoA + Malonyl-[acyl-carrier protein] <=> Acetoacetyl-[acp] + CoA + CO2 (R10707, EC 2.3.1.180). Catalysed by 3-oxoacyl-[acyl-carrier-protein] synthase III: QWY21_10695, QWY21_13850.

Further reactions
* Hexadecanoic acid => Palmitoyl-CoA. ATP + Hexadecanoic acid + CoA <=> AMP + Palmitoyl-CoA + Diphosphate (R01280, EC 6.2.1.3). Catalysed by long-chain-fatty-acid---CoA ligase: QWY21_05780, QWY21_06015, QWY21_07620.
* Acyl-[acyl-carrier protein] + Malonyl-[acyl-carrier protein] => 3-Oxoacyl-[acyl-carrier protein]. Acyl-[acyl-carrier protein] + Malonyl-[acyl-carrier protein] <=> 3-Oxoacyl-[acyl-carrier protein] + CO2 + Acyl-carrier protein (R02768, EC 2.3.1.179). Catalysed by 3-oxoacyl-[acyl-carrier-protein] synthase II: fabF.
* 3-Oxoacyl-[acyl-carrier protein] <=> (3R)-3-Hydroxyacyl-[acyl-carrier protein]. (3R)-3-Hydroxyacyl-[acyl-carrier protein] + NADP+ <=> 3-Oxoacyl-[acyl-carrier protein] + NADPH + H+ (R02767, EC 1.1.1.100). Catalysed by 3-oxoacyl-[acyl-carrier protein] reductase: fabG, QWY21_01985, QWY21_04375, QWY21_04955, QWY21_12515.
* (3R)-3-Hydroxyacyl-[acyl-carrier protein] <=> trans-2,3-Dehydroacyl-[acyl-carrier protein]. (3R)-3-Hydroxyacyl-[acyl-carrier protein] <=> trans-2,3-Dehydroacyl-[acyl-carrier protein] + H2O (R10208, EC 4.2.1.59). Catalysed by 3-hydroxyacyl-[acyl-carrier-protein] dehydratase: fabZ.
* trans-2,3-Dehydroacyl-[acyl-carrier protein] <=> Acyl-[acyl-carrier protein]. Acyl-[acyl-carrier protein] + NAD+ <=> trans-2,3-Dehydroacyl-[acyl-carrier protein] + NADH + H+ (R01403, EC 1.3.1.9). Catalysed by enoyl-[acyl-carrier protein] reductase I: fabI.
* trans-2,3-Dehydroacyl-[acyl-carrier protein] <=> Acyl-[acyl-carrier protein]. Acyl-[acyl-carrier protein] + NADP+ <=> trans-2,3-Dehydroacyl-[acyl-carrier protein] + NADPH + H+ (R01404, EC 1.3.1.10, 1.3.1.104). Catalysed by enoyl-[acyl-carrier protein] reductase I: fabI; enoyl-[acyl-carrier protein] reductase III: fabL.
* Hexadecanoyl-[acp] + Malonyl-[acyl-carrier protein] => 3-Oxostearoyl-[acp]. Hexadecanoyl-[acp] + Malonyl-[acyl-carrier protein] <=> 3-Oxostearoyl-[acp] + Acyl-carrier protein + CO2 (R07762, EC 2.3.1.179). Catalysed by 3-oxoacyl-[acyl-carrier-protein] synthase II: fabF.
* 3-Oxostearoyl-[acp] <=> (3R)-3-Hydroxyoctadecanoyl-[acyl-carrier protein]. 3-Oxostearoyl-[acp] + NADPH + H+ <=> (3R)-3-Hydroxyoctadecanoyl-[acyl-carrier protein] + NADP+ (R07763, EC 1.1.1.100). Catalysed by 3-oxoacyl-[acyl-carrier protein] reductase: fabG, QWY21_01985, QWY21_04375, QWY21_04955, QWY21_12515.
* (3R)-3-Hydroxyoctadecanoyl-[acyl-carrier protein] <=> (2E)-Octadecenoyl-[acp]. (3R)-3-Hydroxyoctadecanoyl-[acyl-carrier protein] <=> (2E)-Octadecenoyl-[acp] + H2O (R07764, EC 2.3.1.-, 4.2.1.-). Catalysed by 3-hydroxyacyl-[acyl-carrier-protein] dehydratase: fabZ.
* (2E)-Octadecenoyl-[acp] <=> Octadecanoyl-[acyl-carrier protein]. (2E)-Octadecenoyl-[acp] + NADH + H+ <=> Octadecanoyl-[acyl-carrier protein] + NAD+ (R07765, EC 1.3.1.9). Catalysed by enoyl-[acyl-carrier protein] reductase I: fabI.
* Octadecanoyl-[acyl-carrier protein] => Oleoyl-[acyl-carrier protein]. Octadecanoyl-[acyl-carrier protein] + 2 Reduced ferredoxin + Oxygen + 2 H+ <=> Oleoyl-[acyl-carrier protein] + 2 Oxidized ferredoxin + 2 H2O (R03370, EC 1.14.19.2). Catalysed by acyl-[acyl-carrier protein] desaturase: QWY21_06275.
* Hexadecanoyl-[acp] => Hexadecenoyl-[acyl-carrier protein]. Hexadecanoyl-[acp] + 2 Reduced ferredoxin + Oxygen + 2 H+ <=> Hexadecenoyl-[acyl-carrier protein] + 2 Oxidized ferredoxin + 2 H2O (R08161, EC 1.14.19.2). Catalysed by acyl-[acyl-carrier protein] desaturase: QWY21_06275.
* Long-chain fatty acid => Long-chain acyl-CoA. ATP + Long-chain fatty acid + CoA <=> AMP + Diphosphate + Long-chain acyl-CoA (R00390, EC 6.2.1.3). Catalysed by long-chain-fatty-acid---CoA ligase: QWY21_05780, QWY21_06015, QWY21_07620.

Modules complete in this genome
* beta-Oxidation, acyl-CoA synthesis (M00086)
* Fatty acid biosynthesis, elongation (M00083)
